6 > 1 > 3 > 3
Solanum tuberosum, MapMan bin assignment (Mercator4 v7, UniTato)

Identifier: 6.1.3.3
Parent bin: Nucleotide metabolism > purines > salvage pathway

Genes assigned to this bin (2):
- Soltu.DM.09G005680
- Soltu.DM.10G020980
